Transport, Inner Membrane in Streptomyces pluripotens MUSC 135
Subsystem of EMBL GEMs Streptomyces pluripotens MUSC 135, a genome-scale metabolic model of Streptomyces pluripotens MUSC 135. It holds 116 reactions and 64 genes.
The model file names no subsystems; reactions are grouped by the subsystem or pathway that their identifiers have in BiGG, VMH, KEGG or MetaCyc, so a group may be only a fragment of its pathway.

1. 1,2 diacylglycerol transport via flipping (periplasm to cytoplasm, n-C12:0) (12DGR120tipp)
   1,2-Diacyl-sn-glycerol (didodecanoyl, n-C12:0) [periplasm] => 1,2-Diacyl-sn-glycerol (didodecanoyl, n-C12:0) [cytosol]

2. 1,2 diacylglycerol transport via flipping (periplasm to cytoplasm, n-C14:0) (12DGR140tipp)
   1,2-Diacyl-sn-glycerol (ditetradecanoyl, n-C14:0) [periplasm] => 1,2-Diacyl-sn-glycerol (ditetradecanoyl, n-C14:0) [cytosol]

3. 1,2 diacylglycerol transport via flipping (periplasm to cytoplasm, n-C18:0) (12DGR180tipp)
   1,2-Diacyl-sn-glycerol (dioctadecanoyl, n-C18:0) [periplasm] => 1,2-Diacyl-sn-glycerol (dioctadecanoyl, n-C18:0) [cytosol]

4. 2-Acyl-sn-glycero-3-phosphoethanolamine (n-C12:0) transporter via facilitated diffusion (periplasm) (2AGPE120tipp)
   2-Acyl-sn-glycero-3-phosphoethanolamine (n-C12:0) [periplasm] => 2-Acyl-sn-glycero-3-phosphoethanolamine (n-C12:0) [cytosol]

5. 2-Acyl-sn-glycero-3-phosphoethanolamine (n-C14:0) transporter via facilitated diffusion (periplasm) (2AGPE140tipp)
   2-Acyl-sn-glycero-3-phosphoethanolamine (n-C14:0) [periplasm] => 2-Acyl-sn-glycero-3-phosphoethanolamine (n-C14:0) [cytosol]

6. 2-Acyl-sn-glycero-3-phosphoethanolamine (n-C14:1) transporter via facilitated diffusion (periplasm) (2AGPE141tipp)
   2-Acyl-sn-glycero-3-phosphoethanolamine (n-C14:1) [periplasm] => 2-Acyl-sn-glycero-3-phosphoethanolamine (n-C14:1) [cytosol]

7. 2-Acyl-sn-glycero-3-phosphoethanolamine (n-C16:0) transporter via facilitated diffusion (periplasm) (2AGPE160tipp)
   2-Acyl-sn-glycero-3-phosphoethanolamine (n-C16:0) [periplasm] => 2-Acyl-sn-glycero-3-phosphoethanolamine (n-C16:0) [cytosol]

8. 2-Acyl-sn-glycero-3-phosphoethanolamine (n-C16:1) transporter via facilitated diffusion (periplasm) (2AGPE161tipp)
   2-Acyl-sn-glycero-3-phosphoethanolamine (n-C16:1) [periplasm] => 2-Acyl-sn-glycero-3-phosphoethanolamine (n-C16:1) [cytosol]

9. 2-Acyl-sn-glycero-3-phosphoethanolamine (n-C18:0) transporter via facilitated diffusion (periplasm) (2AGPE180tipp)
   2-Acyl-sn-glycero-3-phosphoethanolamine (n-C18:0) [periplasm] => 2-Acyl-sn-glycero-3-phosphoethanolamine (n-C18:0) [cytosol]

10. 2-Acyl-sn-glycero-3-phosphoethanolamine (n-C18:1) transporter via facilitated diffusion (periplasm) (2AGPE181tipp)
   2-Acyl-sn-glycero-3-phosphoethanolamine (n-C18:1) [periplasm] => 2-Acyl-sn-glycero-3-phosphoethanolamine (n-C18:1) [cytosol]

11. 2-Acyl-sn-glycero-3-phosphoglycerol (n-C12:0) transporter via facilitated diffusion (periplasm) (2AGPG120tipp)
   2-Acyl-sn-glycero-3-phosphoglycerol (n-C12:0) [periplasm] => 2-Acyl-sn-glycero-3-phosphoglycerol (n-C12:0) [cytosol]

12. 2-Acyl-sn-glycero-3-phosphoglycerol (n-C14:0) transporter via facilitated diffusion (periplasm) (2AGPG140tipp)
   2-Acyl-sn-glycero-3-phosphoglycerol (n-C14:0) [periplasm] => 2-Acyl-sn-glycero-3-phosphoglycerol (n-C14:0) [cytosol]

13. 2-Acyl-sn-glycero-3-phosphoglycerol (n-C14:1) transporter via facilitated diffusion (periplasm) (2AGPG141tipp)
   2-Acyl-sn-glycero-3-phosphoglycerol (n-C14:1) [periplasm] => 2-Acyl-sn-glycero-3-phosphoglycerol (n-C14:1) [cytosol]

14. 2-Acyl-sn-glycero-3-phosphoglycerol (n-C16:0) transporter via facilitated diffusion (periplasm) (2AGPG160tipp)
   2-Acyl-sn-glycero-3-phosphoglycerol (n-C16:0) [periplasm] => 2-Acyl-sn-glycero-3-phosphoglycerol (n-C16:0) [cytosol]

15. 2-Acyl-sn-glycero-3-phosphoglycerol (n-C16:1) transporter via facilitated diffusion (periplasm) (2AGPG161tipp)
   2-Acyl-sn-glycero-3-phosphoglycerol (n-C16:1) [periplasm] => 2-Acyl-sn-glycero-3-phosphoglycerol (n-C16:1) [cytosol]

16. 2-Acyl-sn-glycero-3-phosphoglycerol (n-C18:0) transporter via facilitated diffusion (periplasm) (2AGPG180tipp)
   2-Acyl-sn-glycero-3-phosphoglycerol (n-C18:0) [periplasm] => 2-Acyl-sn-glycero-3-phosphoglycerol (n-C18:0) [cytosol]

17. 2-Acyl-sn-glycero-3-phosphoglycerol (n-C18:1) transporter via facilitated diffusion (periplasm) (2AGPG181tipp)
   2-Acyl-sn-glycero-3-phosphoglycerol (n-C18:1) [periplasm] => 2-Acyl-sn-glycero-3-phosphoglycerol (n-C18:1) [cytosol]

18. 4-hydroxybenzoaldehyde transport in via proton symport  (periplasm) (4HBALDt2pp)
   H+ [periplasm] + 4-Hydroxybenzaldehyde [periplasm] => H+ [cytosol] + 4-Hydroxybenzaldehyde [cytosol]

19. 4 hydroxyphenylacetate transport in via proton symport periplasm (4HOXPACt2pp)
   H+ [periplasm] + 4-Hydroxyphenylacetate [periplasm] => H+ [cytosol] + 4-Hydroxyphenylacetate [cytosol]
   Genes: WP_043433439.1

20. 4-hydroxy-L-threonine transport (4HTHRtrpp)
   H+ [periplasm] + 4-Hydroxy-L-threonine [periplasm] <=> 4-Hydroxy-L-threonine [cytosol] + H+ [cytosol]

21. Adenine transport via proton symport (reversible) (periplasm) (ADEt2rpp)
   Adenine [periplasm] + H+ [periplasm] <=> Adenine [cytosol] + H+ [cytosol]
   Genes: WP_039650727.1

22. D-alanyl-D-alanine (DalaDala) transport via ABC system (periplasm) (ALAALAabcpp)
   ATP [cytosol] + H2O [cytosol] + D-Alanyl-D-alanine [periplasm] => ADP [cytosol] + D-Alanyl-D-alanine [cytosol] + H+ [cytosol] + Phosphate [cytosol]
   Genes: (WP_039653351.1 and WP_039653353.1 and WP_039657988.1 and WP_039657990.1 and WP_078858904.1) or (WP_039653351.1 and WP_039657981.1 and WP_039657988.1 and WP_039657990.1 and WP_078858904.1) or (WP_039653351.1 and WP_039657981.1 and WP_039657988.1 and WP_078858904.1 and WP_086083457.1) or (WP_039653351.1 and WP_039657981.1 and WP_039657988.1 and WP_078858904.1 and WP_086083476.1) or (WP_039653351.1 and WP_039657988.1 and WP_039657990.1 and WP_043407948.1 and WP_078858904.1) or (WP_039653351.1 and WP_039657988.1 and WP_043407948.1 and WP_078858904.1 and WP_086083457.1) or (WP_039653351.1 and WP_039657988.1 and WP_043407948.1 and WP_078858904.1 and WP_086083476.1)

23. L-asparagine reversible transport via proton symport (periplasm) (ASNt2rpp)
   L-Asparagine [periplasm] + H+ [periplasm] <=> L-Asparagine [cytosol] + H+ [cytosol]
   Genes: WP_043404826.1

24. Arsenite efflux via ATP hydrolysis (periplasm) (ASO3t8pp), EC 3.6.3.16
   Arsenite [cytosol] + ATP [cytosol] + H2O [cytosol] => ADP [cytosol] + H+ [cytosol] + Phosphate [cytosol] + Arsenite [periplasm]
   Genes: WP_039653537.1

25. Arsenate reversible transport via symport (periplasm) (ASO4rt2rpp)
   H+ [periplasm] + Arsenate [periplasm] <=> Arsenate [cytosol] + H+ [cytosol]
   Genes: WP_039654688.1

26. Butanesulfonate transport via ABC system (periplasm) (BUTSO3abcpp)
   ATP [cytosol] + H2O [cytosol] + Butanesulfonate [periplasm] => ADP [cytosol] + Butanesulfonate [cytosol] + H+ [cytosol] + Phosphate [cytosol]
   Genes: WP_039648476.1 and WP_039648480.1 and WP_071659225.1

27. Benzaldehyde transport in via proton symport (periplasm) (BZALt2pp)
   H+ [periplasm] + Benzaldehyde [periplasm] => H+ [cytosol] + Benzaldehyde [cytosol]

28. Benzoate transport in via proton symport (periplasm) (BZt1pp)
   H+ [periplasm] + Benzoate [periplasm] => H+ [cytosol] + Benzoate [cytosol]
   Genes: WP_039651824.1

29. Calcium transport via ABC system (periplasm) (CA2abcpp), EC 3.6.3.8
   ATP [cytosol] + H2O [cytosol] + Calcium [periplasm] => ADP [cytosol] + Calcium [cytosol] + H+ [cytosol] + Phosphate [cytosol]
   Genes: WP_039650721.1

30. L-Cysteinylglycine (Cys-Gly) transport via ABC system (periplasm) (CGLYabcpp)
   ATP [cytosol] + H2O [cytosol] + Cys-Gly [periplasm] => ADP [cytosol] + Cys-Gly [cytosol] + H+ [cytosol] + Phosphate [cytosol]
   Genes: (WP_039653351.1 and WP_039653353.1 and WP_039657988.1 and WP_039657990.1 and WP_078858904.1) or (WP_039653351.1 and WP_039657981.1 and WP_039657988.1 and WP_039657990.1 and WP_078858904.1) or (WP_039653351.1 and WP_039657981.1 and WP_039657988.1 and WP_078858904.1 and WP_086083457.1) or (WP_039653351.1 and WP_039657981.1 and WP_039657988.1 and WP_078858904.1 and WP_086083476.1) or (WP_039653351.1 and WP_039657988.1 and WP_039657990.1 and WP_043407948.1 and WP_078858904.1) or (WP_039653351.1 and WP_039657988.1 and WP_043407948.1 and WP_078858904.1 and WP_086083457.1) or (WP_039653351.1 and WP_039657988.1 and WP_043407948.1 and WP_078858904.1 and WP_086083476.1)

31. CO2 transporter via diffusion (periplasm) (CO2tpp)
   CO2 [periplasm] <=> CO2 [cytosol]
   Genes: none (spontaneous)

32. L-cysteine export via facilitated transport (CYStpp)
   L-Cysteine [cytosol] => L-Cysteine [periplasm]
   Genes: WP_039651731.1

33. D-alanine transport in via proton symport (periplasm) (DALAt2pp)
   D-Alanine [periplasm] + H+ [periplasm] => D-Alanine [cytosol] + H+ [cytosol]

34. D-arabinose transport via proton antiport (periplasm) (DARBt3ipp)
   H+ [periplasm] + D Arabinose [cytosol] => H+ [cytosol] + D Arabinose [periplasm]
   Genes: WP_039649881.1 or WP_052270120.1

35. 1-deoxy-d-xyluose transport (DXYLUDtpp)
   H+ [periplasm] + 1-deoxy-D-xylulose [periplasm] => 1-deoxy-D-xylulose [cytosol] + H+ [cytosol]

36. Ethanesulfonate transport via ABC system (periplasm) (ETHSO3abcpp)
   ATP [cytosol] + H2O [cytosol] + Ethanesulfonate [periplasm] => ADP [cytosol] + Ethanesulfonate [cytosol] + H+ [cytosol] + Phosphate [cytosol]
   Genes: WP_039648476.1 and WP_039648480.1 and WP_071659225.1

37. Ethanol reversible transport via diffusion (periplasm) (ETOHtrpp)
   Ethanol [periplasm] <=> Ethanol [cytosol]
   Genes: none (spontaneous)

38. Fatty-acid--CoA ligase (isobutanoate transport via vectoral Co-A coupling) (FACOAL40It2pp)
   ATP [cytosol] + CoA [cytosol] + H+ [periplasm] + Isobutyrate [periplasm] => AMP [cytosol] + H+ [cytosol] + Diphosphate [cytosol] + Isobutyryl-CoA [cytosol]
   Genes: WP_078858683.1

39. Fatty-acid--CoA ligase (butanoate transport via vectoral Co-A coupling) (FACOAL40t2pp)
   ATP [cytosol] + CoA [cytosol] + Butyrate (n-C4:0) [periplasm] + H+ [periplasm] => AMP [cytosol] + Butanoyl-CoA [cytosol] + H+ [cytosol] + Diphosphate [cytosol]
   Genes: WP_078858683.1

40. Fatty-acid--CoA ligase (isovalerate transport via vectoral Co-A coupling) (FACOAL50It2pp)
   ATP [cytosol] + CoA [cytosol] + H+ [periplasm] + 3-Methylbutanoic acid [periplasm] => AMP [cytosol] + H+ [cytosol] + Diphosphate [cytosol] + Isovaleryl-CoA [cytosol]
   Genes: WP_078858683.1

41. Iron (II) transport via ABC system (GTP) (periplasm) (FE2Gabcpp)
   GTP [cytosol] + H2O [cytosol] + Fe2+ [periplasm] => Fe2+ [cytosol] + GDP [cytosol] + H+ [cytosol] + Phosphate [cytosol]
   Genes: WP_043434583.1

42. Iron (III) transport via ABC system (GTP) (periplasm) (FE3Gabcpp)
   GTP [cytosol] + H2O [cytosol] + Fe3+ [periplasm] => Fe3+ [cytosol] + GDP [cytosol] + H+ [cytosol] + Phosphate [cytosol]
   Genes: WP_043434583.1

43. Enterochelin transport2 via ABC system periplasm (FEENTER2tpp)
   ATP [cytosol] + Enterochelin [cytosol] + H2O [cytosol] => ADP [cytosol] + H+ [cytosol] + Phosphate [cytosol] + Enterochelin [periplasm]
   Genes: WP_039649227.1

44. Enterochelin transport (secretion) (FEENTERtpp)
   Enterochelin [cytosol] + H+ [periplasm] => H+ [cytosol] + Enterochelin [periplasm]
   Genes: WP_078858830.1

45. Formamide transport (FOAMtrpp)
   Formamide [cytosol] <=> Formamide [periplasm]

46. D-galacturonate transport via proton symport, reversible (periplasm) (GALURt2rpp)
   D-Galacturonate [periplasm] + H+ [periplasm] <=> D-Galacturonate [cytosol] + H+ [cytosol]
   Genes: WP_039653302.1

47. D-gluconate transport via proton symport, reversible (periplasm) (GLCNt2rpp)
   D-Gluconate [periplasm] + H+ [periplasm] <=> D-Gluconate [cytosol] + H+ [cytosol]
   Genes: WP_039651756.1

48. D-glucose transport in via proton symport (periplasm) (GLCt2pp)
   D-Glucose [periplasm] + H+ [periplasm] => D-Glucose [cytosol] + H+ [cytosol]
   Genes: WP_039656498.1

49. D-glucuronate transport via proton symport, reversible (periplasm) (GLCURt2rpp)
   D-Glucuronate [periplasm] + H+ [periplasm] <=> D-Glucuronate [cytosol] + H+ [cytosol]
   Genes: WP_039653302.1

50. Glycerol transport via channel (periplasm) (GLYCtpp)
   Glycerol [cytosol] <=> Glycerol [periplasm]
   Genes: WP_039653549.1 (can also be spontaneous)

51. Reduced glutathione via ABC system (periplasm) (GTHRDabcpp)
   ATP [cytosol] + H2O [cytosol] + Reduced glutathione [periplasm] => ADP [cytosol] + Reduced glutathione [cytosol] + H+ [cytosol] + Phosphate [cytosol]
   Genes: (WP_039653351.1 and WP_039653353.1 and WP_039653410.1 and WP_043407950.1) or (WP_039653351.1 and WP_039653353.1 and WP_043407945.1 and WP_043407950.1)

52. H2O transport via diffusion (periplasm) (H2Otpp)
   H2O [periplasm] <=> H2O [cytosol]
   Genes: WP_039651166.1 (can also be spontaneous)

53. Hydrogen transport diffusion (periplasm) (H2tpp)
   H2 [periplasm] <=> H2 [cytosol]
   Genes: none (spontaneous)

54. Hexanoate transport via proton symport, reversible (periplasm) (HEXt2rpp)
   H+ [periplasm] + Hexanoate (n-C6:0) [periplasm] <=> H+ [cytosol] + Hexanoate (n-C6:0) [cytosol]

55. L-histidine transport via ABC system (periplasm) (HISabcpp), EC 3.6.3.21
   ATP [cytosol] + H2O [cytosol] + L-Histidine [periplasm] => ADP [cytosol] + H+ [cytosol] + L-Histidine [cytosol] + Phosphate [cytosol]
   Genes: WP_039651585.1 and WP_039655318.1

56. L-isoleucine transport via ABC system (periplasm) (ILEabcpp)
   ATP [cytosol] + H2O [cytosol] + L-Isoleucine [periplasm] => ADP [cytosol] + H+ [cytosol] + L-Isoleucine [cytosol] + Phosphate [cytosol]
   Genes: WP_039655996.1 and WP_039655998.1 and WP_039656116.1 and WP_039656117.1 and WP_052269786.1

57. Na+/myo-inositol symporter (periplasm) (INOSTt4pp)
   Myo-Inositol [periplasm] + Sodium [periplasm] => Myo-Inositol [cytosol] + Sodium [cytosol]
   Genes: WP_039652669.1

58. Isethionate transport via ABC system (periplasm) (ISETACabcpp)
   ATP [cytosol] + H2O [cytosol] + Isethionic acid [periplasm] => ADP [cytosol] + H+ [cytosol] + Isethionic acid [cytosol] + Phosphate [cytosol]
   Genes: WP_039648476.1 and WP_039648480.1 and WP_071659225.1

59. Lactose transport via proton aniport (periplasm) (LCTSt3ipp)
   Lactose [cytosol] + H+ [periplasm] => H+ [cytosol] + Lactose [periplasm]
   Genes: WP_052270120.1

60. L-leucine transport via ABC system (periplasm) (LEUabcpp)
   ATP [cytosol] + H2O [cytosol] + L-Leucine [periplasm] => ADP [cytosol] + H+ [cytosol] + L-Leucine [cytosol] + Phosphate [cytosol]
   Genes: WP_039655996.1 and WP_039655998.1 and WP_039656116.1 and WP_039656117.1 and WP_052269786.1

61. Methanol reversible transport via diffusion (periplasm) (MEOHtrpp)
   Methanol [periplasm] <=> Methanol [cytosol]
   Genes: none (spontaneous)

62. Methanesulfonate transport via ABC system (periplasm) (MSO3abcpp)
   ATP [cytosol] + H2O [cytosol] + Methanesulfonate [periplasm] => ADP [cytosol] + H+ [cytosol] + Methanesulfonate [cytosol] + Phosphate [cytosol]
   Genes: WP_039648476.1 and WP_039648480.1 and WP_071659225.1

63. Oxaloacetate transport via proton symport 2 H  periplasm (OAAt2_2pp)
   2 H+ [periplasm] + Oxaloacetate [periplasm] => 2 H+ [cytosol] + Oxaloacetate [cytosol]
   Genes: WP_052269832.1

64. Oxalate:Formate antiporter (periplasm) (OXFOt4pp)
   Formate [cytosol] + Oxalate [periplasm] <=> Oxalate [cytosol] + Formate [periplasm]

65. Phosphatidate transport via ABC system (n-C12:0, periplasm) (PA120abcpp)
   ATP [cytosol] + H2O [cytosol] + 1,2-didodecanoyl-sn-glycerol 3-phosphate [cytosol] => ADP [cytosol] + H+ [cytosol] + Phosphate [cytosol] + 1,2-didodecanoyl-sn-glycerol 3-phosphate [periplasm]
   Genes: WP_039657148.1

66. Phosphatidate transport via ABC system (n-C14:0, periplasm) (PA140abcpp)
   ATP [cytosol] + H2O [cytosol] + 1,2-ditetradecanoyl-sn-glycerol 3-phosphate [cytosol] => ADP [cytosol] + H+ [cytosol] + Phosphate [cytosol] + 1,2-ditetradecanoyl-sn-glycerol 3-phosphate [periplasm]
   Genes: WP_039657148.1

67. Phosphatidate transport via ABC system (n-C18:0, periplasm) (PA180abcpp)
   ATP [cytosol] + H2O [cytosol] + 1,2-dioctadecanoyl-sn-glycerol 3-phosphate [cytosol] => ADP [cytosol] + H+ [cytosol] + Phosphate [cytosol] + 1,2-dioctadecanoyl-sn-glycerol 3-phosphate [periplasm]
   Genes: WP_039657148.1

68. Phenylacetic acid transport via sodium symport MSF (PACt3)
   Sodium [periplasm] + Phenylacetic acid [periplasm] <=> Sodium [cytosol] + Phenylacetic acid [cytosol]

69. Phosphatidylethanolamine transport via ABC system (n-C12:0, periplasm) (PE120abcpp)
   ATP [cytosol] + H2O [cytosol] + Phosphatidylethanolamine (didodecanoyl, n-C12:0) [cytosol] => ADP [cytosol] + H+ [cytosol] + Phosphate [cytosol] + Phosphatidylethanolamine (didodecanoyl, n-C12:0) [periplasm]
   Genes: WP_039650746.1 or WP_039657148.1

70. Phosphatidylethanolamine transport via ABC system (n-C14:0, periplasm) (PE140abcpp)
   ATP [cytosol] + H2O [cytosol] + Phosphatidylethanolamine (ditetradecanoyl, n-C14:0) [cytosol] => ADP [cytosol] + H+ [cytosol] + Phosphate [cytosol] + Phosphatidylethanolamine (ditetradecanoyl, n-C14:0) [periplasm]
   Genes: WP_039657148.1

71. Phosphatidylethanolamine transport via ABC system (n-C14:1, periplasm) (PE141abcpp)
   ATP [cytosol] + H2O [cytosol] + Phosphatidylethanolamine (ditetradec-7-enoyl, n-C14:1) [cytosol] => ADP [cytosol] + H+ [cytosol] + Phosphate [cytosol] + Phosphatidylethanolamine (ditetradec-7-enoyl, n-C14:1) [periplasm]
   Genes: WP_039657148.1

72. Phosphatidylethanolamine transport via ABC system (n-C16:0, periplasm) (PE160abcpp)
   ATP [cytosol] + H2O [cytosol] + Phosphatidylethanolamine (dihexadecanoyl, n-C16:0) [cytosol] => ADP [cytosol] + H+ [cytosol] + Phosphate [cytosol] + Phosphatidylethanolamine (dihexadecanoyl, n-C16:0) [periplasm]
   Genes: WP_039650746.1 or WP_039657148.1

73. Phosphatidylethanolamine transport via ABC system (n-C16:1, periplasm) (PE161abcpp)
   ATP [cytosol] + H2O [cytosol] + Phosphatidylethanolamine (dihexadec-9enoyl, n-C16:1) [cytosol] => ADP [cytosol] + H+ [cytosol] + Phosphate [cytosol] + Phosphatidylethanolamine (dihexadec-9enoyl, n-C16:1) [periplasm]
   Genes: WP_039650746.1 or WP_039657148.1

74. Phosphatidylethanolamine transport via ABC system (n-C18:0, periplasm) (PE180abcpp)
   ATP [cytosol] + H2O [cytosol] + Phosphatidylethanolamine (dioctadecanoyl, n-C18:0) [cytosol] => ADP [cytosol] + H+ [cytosol] + Phosphate [cytosol] + Phosphatidylethanolamine (dioctadecanoyl, n-C18:0) [periplasm]
   Genes: WP_039650746.1 or WP_039657148.1

75. Phosphatidylethanolamine transport via ABC system (n-C18:1, periplasm) (PE181abcpp)
   ATP [cytosol] + H2O [cytosol] + Phosphatidylethanolamine (dioctadec-11-enoyl, n-C18:1) [cytosol] => ADP [cytosol] + H+ [cytosol] + Phosphate [cytosol] + Phosphatidylethanolamine (dioctadec-11-enoyl, n-C18:1) [periplasm]
   Genes: WP_039650746.1 or WP_039657148.1

76. Phosphatidylglycerol transport via ABC system (n-C12:0, periplasm) (PG120abcpp)
   ATP [cytosol] + H2O [cytosol] + Phosphatidylglycerol (didodecanoyl, n-C12:0) [cytosol] => ADP [cytosol] + H+ [cytosol] + Phosphate [cytosol] + Phosphatidylglycerol (didodecanoyl, n-C12:0) [periplasm]
   Genes: WP_039657148.1

77. Phosphatidylglycerol transport via ABC system (n-C14:0, periplasm) (PG140abcpp)
   ATP [cytosol] + H2O [cytosol] + Phosphatidylglycerol (ditetradecanoyl, n-C14:0) [cytosol] => ADP [cytosol] + H+ [cytosol] + Phosphate [cytosol] + Phosphatidylglycerol (ditetradecanoyl, n-C14:0) [periplasm]
   Genes: WP_039657148.1

78. Phosphatidylglycerol transport via ABC system (n-C14:1, periplasm) (PG141abcpp)
   ATP [cytosol] + H2O [cytosol] + Phosphatidylglycerol (ditetradec-7-enoyl, n-C14:1) [cytosol] => ADP [cytosol] + H+ [cytosol] + Phosphate [cytosol] + Phosphatidylglycerol (ditetradec-7-enoyl, n-C14:1) [periplasm]
   Genes: WP_039657148.1

79. Phosphatidylglycerol transport via ABC system (n-C16:0, periplasm) (PG160abcpp)
   ATP [cytosol] + H2O [cytosol] + Phosphatidylglycerol (dihexadecanoyl, n-C16:0) [cytosol] => ADP [cytosol] + H+ [cytosol] + Phosphate [cytosol] + Phosphatidylglycerol (dihexadecanoyl, n-C16:0) [periplasm]
   Genes: WP_039657148.1

80. Phosphatidylglycerol transport via ABC system (n-C16:1, periplasm) (PG161abcpp)
   ATP [cytosol] + H2O [cytosol] + Phosphatidylglycerol (dihexadec-9-enoyl, n-C16:1) [cytosol] => ADP [cytosol] + H+ [cytosol] + Phosphate [cytosol] + Phosphatidylglycerol (dihexadec-9-enoyl, n-C16:1) [periplasm]
   Genes: WP_039657148.1

81. Phosphatidylglycerol transport via ABC system (n-C18:0, periplasm) (PG180abcpp)
   ATP [cytosol] + H2O [cytosol] + Phosphatidylglycerol (dioctadecanoyl, n-C18:0) [cytosol] => ADP [cytosol] + H+ [cytosol] + Phosphate [cytosol] + Phosphatidylglycerol (dioctadecanoyl, n-C18:0) [periplasm]
   Genes: WP_039657148.1

82. Phosphatidylglycerol transport via ABC system (n-C18:1, periplasm) (PG181abcpp)
   ATP [cytosol] + H2O [cytosol] + Phosphatidylglycerol (dioctadec-11-enoyl, n-C18:1) [cytosol] => ADP [cytosol] + H+ [cytosol] + Phosphate [cytosol] + Phosphatidylglycerol (dioctadec-11-enoyl, n-C18:1) [periplasm]
   Genes: WP_039657148.1

83. Phosphatidylglycerophosphate transport via ABC system (n-C16:0, periplasm) (PGP160abcpp)
   ATP [cytosol] + H2O [cytosol] + Phosphatidylglycerophosphate (dihexadecanoyl, n-C16:0) [cytosol] => ADP [cytosol] + H+ [cytosol] + Phosphate [cytosol] + Phosphatidylglycerophosphate (dihexadecanoyl, n-C16:0) [periplasm]
   Genes: WP_039650746.1 or WP_039657148.1

84. Protoheme transport via ABC system (periplasm) (PHEMEabcpp), EC 3.6.3.41
   ATP [cytosol] + H2O [cytosol] + Protoheme [cytosol] => ADP [cytosol] + H+ [cytosol] + Phosphate [cytosol] + Protoheme [periplasm]

85. Inorganic diphosphatase (one proton translocation) (periplasm) (PPA_1pp), EC 3.6.1.1
   H2O [cytosol] + Diphosphate [cytosol] => 2 Phosphate [cytosol] + H+ [periplasm]
   Genes: WP_039651220.1

86. Na+/Propionate symporter (periplasm) (PPAt4pp)
   Sodium [periplasm] + Propionate (n-C3:0) [periplasm] => Sodium [cytosol] + Propionate (n-C3:0) [cytosol]
   Genes: WP_039653721.1

87. L-proline transport via ABC system (periplasm) (PROabcpp)
   ATP [cytosol] + H2O [cytosol] + L-Proline [periplasm] => ADP [cytosol] + H+ [cytosol] + Phosphate [cytosol] + L-Proline [cytosol]
   Genes: WP_039653193.1 and WP_039654644.1

88. L-proline reversible transport via proton symport (periplasm) (PROt2rpp)
   H+ [periplasm] + L-Proline [periplasm] <=> H+ [cytosol] + L-Proline [cytosol]
   Genes: WP_043407635.1

89. L-Prolinylglycine (Pro-Gly) transport via ABC system (periplasm) (PROGLYabcpp)
   ATP [cytosol] + H2O [cytosol] + L-Prolinylglycine [periplasm] => ADP [cytosol] + H+ [cytosol] + Phosphate [cytosol] + L-Prolinylglycine [cytosol]
   Genes: (WP_039653351.1 and WP_039653353.1 and WP_039657988.1 and WP_039657990.1 and WP_078858904.1) or (WP_039653351.1 and WP_039657981.1 and WP_039657988.1 and WP_039657990.1 and WP_078858904.1) or (WP_039653351.1 and WP_039657981.1 and WP_039657988.1 and WP_078858904.1 and WP_086083457.1) or (WP_039653351.1 and WP_039657981.1 and WP_039657988.1 and WP_078858904.1 and WP_086083476.1) or (WP_039653351.1 and WP_039657988.1 and WP_039657990.1 and WP_043407948.1 and WP_078858904.1) or (WP_039653351.1 and WP_039657988.1 and WP_043407948.1 and WP_078858904.1 and WP_086083457.1) or (WP_039653351.1 and WP_039657988.1 and WP_043407948.1 and WP_078858904.1 and WP_086083476.1)

90. Na+/Proline-L symporter (periplasm) (PROt4pp)
   Sodium [periplasm] + L-Proline [periplasm] => Sodium [cytosol] + L-Proline [cytosol]
   Genes: WP_039653721.1

91. Putrescine transport via ABC system (periplasm) (PTRCabcpp), EC 3.6.3.31
   ATP [cytosol] + H2O [cytosol] + Putrescine [periplasm] => ADP [cytosol] + H+ [cytosol] + Phosphate [cytosol] + Putrescine [cytosol]
   Genes: WP_039656409.1 and WP_039656411.1 and WP_039656412.1 and WP_039656423.1

92. D-ribose transport via ABC system (periplasm) (RIBabcpp), EC 3.6.3.17
   ATP [cytosol] + H2O [cytosol] + D-Ribose [periplasm] => ADP [cytosol] + H+ [cytosol] + Phosphate [cytosol] + D-Ribose [cytosol]
   Genes: WP_071659133.1 or (WP_039648281.1 and WP_039648644.1 and WP_039649875.1 and WP_071659133.1)

93. Salmochelin S4 transport via ABC system periplasm (SALCHS4abcpp)
   ATP [cytosol] + H2O [cytosol] + Salmochelin-S4 [cytosol] => ADP [cytosol] + H+ [cytosol] + Phosphate [cytosol] + Salmochelin-S4 [periplasm]
   Genes: WP_039649227.1

94. Salicin transport via PEPPyr  periplasm (SALCptspp)
   Phosphoenolpyruvate [cytosol] + Salicin [periplasm] => Pyruvate [cytosol] + Salicin 6-phosphate [cytosol]

95. Sulfoacetate transport via ABC system (periplasm) (SULFACabcpp)
   ATP [cytosol] + H2O [cytosol] + Sulfoacetate [periplasm] => ADP [cytosol] + H+ [cytosol] + Phosphate [cytosol] + Sulfoacetate [cytosol]
   Genes: WP_039648476.1 and WP_039648480.1 and WP_071659225.1

96. D Tartrate facilitated transport periplasm (TARTRDtpp)
   D-tartrate [periplasm] <=> D-tartrate [cytosol]

97. Taurine transport via ABC system (periplasm) (TAURabcpp), EC 3.6.3.36
   ATP [cytosol] + H2O [cytosol] + Taurine [periplasm] => ADP [cytosol] + H+ [cytosol] + Phosphate [cytosol] + Taurine [cytosol]
   Genes: WP_039648476.1 and WP_039648480.1 and WP_071659225.1

98. UHBZ1t LPAREN pp RPAREN (UHBZ1t_pp)
   H+ [periplasm] + 4-Hydroxybenzoate [periplasm] <=> 4-Hydroxybenzoate [cytosol] + H+ [cytosol]
   Genes: WP_039651569.1

99. Urea transport via facilitate diffusion (periplasm) (UREAtpp)
   Urea [periplasm] <=> Urea [cytosol]
   Genes: WP_039653549.1

100. L-valine transport via ABC system (periplasm) (VALabcpp)
   ATP [cytosol] + H2O [cytosol] + L-Valine [periplasm] => ADP [cytosol] + H+ [cytosol] + Phosphate [cytosol] + L-Valine [cytosol]
   Genes: WP_039655996.1 and WP_039655998.1 and WP_039656116.1 and WP_039656117.1 and WP_052269786.1

101. Vanillinproton symport transport (VNLNpp)
   H+ [periplasm] + Vanillin [periplasm] <=> H+ [cytosol] + Vanillin [cytosol]
   Genes: WP_039653302.1

102. 4-aminobutyrate transport in via proton symport (periplasm) (ABUTt2pp)
   4-Aminobutanoate [periplasm] + H+ [periplasm] => 4-Aminobutanoate [cytosol] + H+ [cytosol]
   Genes: WP_039649579.1

103. 4-aminobutyrate/glutamate antiport (periplasm) (GLUABUTt7pp)
   4-Aminobutanoate [cytosol] + L-Glutamate [periplasm] <=> L-Glutamate [cytosol] + 4-Aminobutanoate [periplasm]

104. L-arabinose transport via proton symport (periplasm) (ARBt2rpp)
   L-Arabinose [periplasm] + H+ [periplasm] <=> L-Arabinose [cytosol] + H+ [cytosol]

105. L-arabinose transport via proton antiport (periplasm) (ARBt3ipp)
   L-Arabinose [cytosol] + H+ [periplasm] => H+ [cytosol] + L-Arabinose [periplasm]
   Genes: WP_052270120.1

106. L-arginine transport via ABC system (periplasm) (ARGabcpp), EC 3.6.3.21
   ATP [cytosol] + H2O [cytosol] + L-Arginine [periplasm] => ADP [cytosol] + L-Arginine [cytosol] + H+ [cytosol] + Phosphate [cytosol]
   Genes: WP_039651585.1 and WP_039655318.1

107. Arginine/agmatine antiport (periplasm) (ARGAGMt7pp)
   Agmatine [cytosol] + L-Arginine [periplasm] <=> L-Arginine [cytosol] + Agmatine [periplasm]
   Genes: WP_071659097.1

108. L-arginine transport out via proton antiport (cytoplasm to periplasm) (ARGt3pp)
   L-Arginine [cytosol] + H+ [periplasm] => H+ [cytosol] + L-Arginine [periplasm]
   Genes: WP_039657828.1

109. L-lysine transport via ABC system (periplasm) (LYSabcpp), EC 3.6.3.21
   ATP [cytosol] + H2O [cytosol] + L-Lysine [periplasm] => ADP [cytosol] + H+ [cytosol] + L-Lysine [cytosol] + Phosphate [cytosol]
   Genes: WP_039651585.1 and WP_039655318.1

110. L-lysine transport out via proton antiport (cytoplasm to periplasm) (LYSt3pp)
   L-Lysine [cytosol] + H+ [periplasm] => H+ [cytosol] + L-Lysine [periplasm]
   Genes: WP_039650850.1 or WP_039657828.1

111. Melibiose transport in via symport (periplasm) (MELIBt2pp)
   H+ [periplasm] + Melibiose [periplasm] => H+ [cytosol] + Melibiose [cytosol]

112. Melibiose transport in via antiport (periplasm) (MELIBt3ipp)
   Melibiose [cytosol] + H+ [periplasm] => H+ [cytosol] + Melibiose [periplasm]
   Genes: WP_052270120.1

113. Spermidine transport via ABC system (periplasm) (SPMDabcpp), EC 3.6.3.31
   ATP [cytosol] + H2O [cytosol] + Spermidine [periplasm] => ADP [cytosol] + H+ [cytosol] + Phosphate [cytosol] + Spermidine [cytosol]
   Genes: WP_039656409.1 and WP_039656411.1 and WP_039656412.1 and WP_039656423.1

114. Spermidine transport out via proton antiport (periplasm) (SPMDt3pp)
   Spermidine [cytosol] + H+ [periplasm] => H+ [cytosol] + Spermidine [periplasm]
   Genes: WP_043408739.1

115. L-threonine transport via ABC system (periplasm) (THRabcpp)
   ATP [cytosol] + H2O [cytosol] + L-Threonine [periplasm] => ADP [cytosol] + H+ [cytosol] + Phosphate [cytosol] + L-Threonine [cytosol]
   Genes: WP_039655996.1 and WP_039655998.1 and WP_039656116.1 and WP_039656117.1 and WP_052269786.1

116. L-threonine efflux transport via proton antiport (periplasm) (THRt2pp)
   L-Threonine [cytosol] + H+ [periplasm] => H+ [cytosol] + L-Threonine [periplasm]
   Genes: WP_052269832.1